One subsystem of AGORA2 Lachnospiraceae nov ERR1022433, a genome-scale metabolic model of Lachnospiraceae nov ERR1022433, version 2.01: 12 reactions and 19 genes.
Reactions are grouped by the subsystem they have in other AGORA2 strains.

reaction | equation | compartment | EC | gene rule | PMID
Carbamoyl-Phosphate Synthase (Glutamine-Hydrolysing) | 2 ATP + L-glutamine + H2O + Bicarbonate -> 2 ADP + Carbamoyl phosphate + L-glutamate + 2 H+ + phosphate | cytoplasm | 6.3.5.5 | ERR1022433.contigs.RAST.CDS.156 and ERR1022433.contigs.RAST.CDS.155 | -
aspartate carbamoyltransferase | L-aspartate + Carbamoyl phosphate -> N-Carbamoyl-L-aspartate + H+ + phosphate | cytoplasm | 2.1.3.2 | ERR1022433.contigs.RAST.CDS.4035 or ERR1022433.contigs.RAST.CDS.4036 | -
Dihydroorotase | (S)-dihydroorotate + H2O <-> N-Carbamoyl-L-aspartate + H+ | cytoplasm | 3.5.2.3 | ERR1022433.contigs.RAST.CDS.768 | -
CTP Synthase (Glutamine) | ATP + L-glutamine + H2O + UTP -> ADP + CTP + L-glutamate + 2 H+ + phosphate | cytoplasm | 6.3.4.2 | ERR1022433.contigs.RAST.CDS.3776 | -
dihydoorotic acid dehydrogenase (quinone8) | (S)-dihydroorotate + Ubiquinone-8 -> Orotate + Ubiquinol-8 | cytoplasm | 1.3.5.2 | ERR1022433.contigs.RAST.CDS.771 and ERR1022433.contigs.RAST.CDS.770 | -
Orotidine-5-phosphate pyrophosphate phosphoribosyltransferase | Orotate + 5-Phospho-alpha-D-ribose 1-diphosphate -> Orotidine 5-phosphate + Diphosphate | cytoplasm | 2.4.2.10 | ERR1022433.contigs.RAST.CDS.772 | -
Orotidine-5-Phosphate Decarboxylase | H+ + Orotidine 5-phosphate -> CO2 + UMP | cytoplasm | 4.1.1.23 | ERR1022433.contigs.RAST.CDS.769 | -
dihydroorotic acid (menaquinone-8) | (S)-dihydroorotate + Menaquinone 8 -> Menaquinol 8 + Orotate | cytoplasm | 1.3.5.2 | ERR1022433.contigs.RAST.CDS.770 and ERR1022433.contigs.RAST.CDS.771 | -
Uridine Kinase (ATP:Uridine) | ATP + Uridine -> ADP + H+ + UMP | cytoplasm | 2.7.1.213, 2.7.1.48 | ERR1022433.contigs.RAST.CDS.3439 or ERR1022433.contigs.RAST.CDS.5388 | -
uridine kinase (GTP:Uridine) | GTP + Uridine -> GDP + H+ + UMP | cytoplasm | 2.7.1.48 | ERR1022433.contigs.RAST.CDS.3439 or ERR1022433.contigs.RAST.CDS.5388 | -
uridine kinase (ITP:Uridine) | ITP(3-) + Uridine -> H+ + IDP(3-) + UMP | cytoplasm | 2.7.1.48 | ERR1022433.contigs.RAST.CDS.3439 or ERR1022433.contigs.RAST.CDS.5388 | -
yUMP synthetase | alpha-D-Ribose 5-phosphate + uracil <-> H2O + Pseudouridine 5-phosphate | cytoplasm | 4.2.1.70 | (ERR1022433.contigs.RAST.CDS.1711 and (ERR1022433.contigs.RAST.CDS.3414 or ERR1022433.contigs.RAST.CDS.5463)) or (ERR1022433.contigs.RAST.CDS.1268 and (ERR1022433.contigs.RAST.CDS.1966 or ERR1022433.contigs.RAST.CDS.719) and unknown genes and ERR1022433.contigs.RAST.CDS.1263) | -

Subsystem: Pyrimidine synthesis